Organism: Vibrio gazogenes DSM 21264 = NBRC 103151. Proteins placed by automatic annotation (unreviewed entries).

Sub-pathway: L-homoserine from L-aspartate
Step 1 of 3: aspartate kinase (EC 2.7.2.4). Genes: SAMN02745781_00826 (A0A1M4WME0), SAMN02745781_01704 (A0A1M4ZWQ5)
  L-aspartate + ATP = 4-phospho-L-aspartate + ADP [RHEA:23776]
Step 1 of 3: aspartate kinase (EC 2.7.2.4); homoserine dehydrogenase (EC 1.1.1.3). Genes: SAMN02745781_00902 (A0A1M4WU12), SAMN02745781_02778 (A0A1M5D5A6)
  L-aspartate + ATP = 4-phospho-L-aspartate + ADP [RHEA:23776]
  L-homoserine + NAD(+) = L-aspartate 4-semialdehyde + NADH + H(+) [RHEA:15757]
  L-homoserine + NADP(+) = L-aspartate 4-semialdehyde + NADPH + H(+) [RHEA:15761]
Step 2 of 3: aspartate-semialdehyde dehydrogenase (EC 1.2.1.11). Genes: asd (SAMN02745781_01117, A0A1M4XNZ7), asd (SAMN02745781_01234, A0A1M4Y082)
  L-aspartate 4-semialdehyde + phosphate + NADP(+) = 4-phospho-L-aspartate + NADPH + H(+) [RHEA:24284]

Sub-pathway: L-methionine from L-homocysteine (MetE route)
Step 1 of 1: 5-methyltetrahydropteroyltriglutamate--homocysteine S-methyltransferase (EC 2.1.1.14). Genes: metE (SAMN02745781_01351, A0A1M4YKF3)
  5-methyltetrahydropteroyltri-L-glutamate + L-homocysteine = tetrahydropteroyltri-L-glutamate + L-methionine [RHEA:21196]

Sub-pathway: L-methionine from L-homocysteine (MetH route)
Step 1 of 1: methionine synthase (EC 2.1.1.13). Genes: SAMN02745781_01696 (A0A1M4ZV07)
  (6S)-5-methyl-5,6,7,8-tetrahydrofolate + L-homocysteine = (6S)-5,6,7,8-tetrahydrofolate + L-methionine [RHEA:11172]

Sub-pathway: O-succinyl-L-homoserine from L-homoserine
Step 1 of 1: homoserine O-succinyltransferase (EC 2.3.1.46). Genes: metAS (SAMN02745781_03236, A0A1M5EPI7)
  L-homoserine + succinyl-CoA = O-succinyl-L-homoserine + CoA [RHEA:22008]

Pathway: L-methionine biosynthesis via de novo pathway (amino-acid biosynthesis) in Vibrio gazogenes DSM 21264 = NBRC 103151.
